Fatty acid biosynthesis in Aspergillus ellipticus CBS 707.79

Class: Lipid metabolism. Proteins placed by automatic annotation (unreviewed entries).

Member: very-long-chain (3R)-3-hydroxyacyl-CoA dehydratase (EC 4.2.1.134). Genes: BO71DRAFT_396779 (A0A319DHS5), BO71DRAFT_403050 (A0A319DMX1)
  a very-long-chain (3R)-3-hydroxyacyl-CoA = a very-long-chain (2E)-enoyl-CoA + H2O [RHEA:45812]
Member: very-long-chain 3-oxoacyl-CoA reductase (EC 1.1.1.330). Genes: BO71DRAFT_334944 (A0A319EGY2)
  a very-long-chain (3R)-3-hydroxyacyl-CoA + NADP(+) = a very-long-chain 3-oxoacyl-CoA + NADPH + H(+) [RHEA:48680]
